# Alanine, aspartate and glutamate metabolism - Emergencia sp. JLR.KK010
KEGG pathway emj00250
Organism: Emergencia sp. JLR.KK010 (Prokaryotes > Bacteria > Clostridia > Emergencia)
The steps and any description are KEGG's general ones. This genome's genes are matched to them by orthology.
Only part of this genome's gene assignments is listed here.
Class: Metabolism > Amino acid metabolism

[Reactions]
* L-Glutamate <=> Ammonia + 2-Oxoglutarate. L-Glutamate + NADP+ + H2O <=> 2-Oxoglutarate + Ammonia + NADPH + H+ (R00248, EC 1.4.1.13, 1.4.1.4). Catalysed by glutamate dehydrogenase (NADP+): gdhA (V1225_06445); glutamate synthase (NADPH) small chain: gltA (V1225_14660).
* L-Glutamine + 2-Oxoglutarate => L-Glutamate. 2 L-Glutamate + NADP+ <=> L-Glutamine + 2-Oxoglutarate + NADPH + H+ (R00114, EC 1.4.1.13). Catalysed by glutamate synthase (NADPH) small chain: gltA.
* L-Glutamine => Ammonia + L-Glutamate. L-Glutamine + H2O <=> L-Glutamate + Ammonia (R00256, EC 3.5.1.2, 6.3.5.5). Catalysed by glutaminase: glsA (V1225_14395); carbamoyl-phosphate synthase large subunit: carB (V1225_00110); carbamoyl-phosphate synthase small subunit: carA (V1225_00115).
* L-Glutamine => Carbamoyl phosphate. 2 ATP + L-Glutamine + HCO3- + H2O <=> 2 ADP + Orthophosphate + L-Glutamate + Carbamoyl phosphate (R00575, EC 6.3.5.5). Catalysed by carbamoyl-phosphate synthase large subunit: carB; carbamoyl-phosphate synthase small subunit: carA.
* L-Glutamine => D-Glucosamine 6-phosphate. L-Glutamine + D-Fructose 6-phosphate <=> L-Glutamate + D-Glucosamine 6-phosphate (R00768, EC 2.6.1.16). Catalysed by glutamine---fructose-6-phosphate transaminase (isomerizing): glmS (V1225_05710).
* L-Aspartate <=> Oxaloacetate. L-Aspartate + 2-Oxoglutarate <=> Oxaloacetate + L-Glutamate (R00355, EC 2.6.1.1). Catalysed by aspartate aminotransferase: V1225_09850; aspartate aminotransferase: V1225_08925.
* L-Aspartate => L-Asparagine. ATP + L-Aspartate + Ammonia <=> AMP + Diphosphate + L-Asparagine (R00483, EC 6.3.1.1). Catalysed by aspartate--ammonia ligase: asnA (V1225_10830).
* L-Asparagine => L-Aspartate. L-Asparagine + H2O <=> L-Aspartate + Ammonia (R00485, EC 3.5.1.1). Catalysed by L-asparaginase: ansA (V1225_03040).
* N6-(1,2-Dicarboxyethyl)-AMP => Fumarate. N6-(1,2-Dicarboxyethyl)-AMP <=> Fumarate + AMP (R01083, EC 4.3.2.2). Catalysed by adenylosuccinate lyase: purB (V1225_01875).
* L-Aspartate => N-Carbamoyl-L-aspartate. Carbamoyl phosphate + L-Aspartate <=> Orthophosphate + N-Carbamoyl-L-aspartate (R01397, EC 2.1.3.2). Catalysed by aspartate carbamoyltransferase catalytic subunit: pyrB (V1225_03080).
* N-(L-Arginino)succinate => Fumarate. N-(L-Arginino)succinate <=> Fumarate + L-Arginine (R01086, EC 4.3.2.1). Catalysed by argininosuccinate lyase: argH (V1225_13165).
